# Cell cycle organisation > DNA replication > preinitiation > MCM replicative DNA helicase complex

Organism: Medicago truncatula
Source: MapMan bin assignment (PLAZA 5.0)

Cell cycle organisation > DNA replication > preinitiation > MCM replicative DNA helicase complex > component MCM2 (1):
Medtr4g122270

Cell cycle organisation > DNA replication > preinitiation > MCM replicative DNA helicase complex > component MCM3 (1):
Medtr4g096700

Cell cycle organisation > DNA replication > preinitiation > MCM replicative DNA helicase complex > component MCM4 (1):
- Medtr4g071090

Cell cycle organisation > DNA replication > preinitiation > MCM replicative DNA helicase complex > component MCM5 (1):
- Medtr4g116870

Cell cycle organisation > DNA replication > preinitiation > MCM replicative DNA helicase complex > component MCM6 (2):
Medtr8g090000, Medtr2g437540

Cell cycle organisation > DNA replication > preinitiation > MCM replicative DNA helicase complex > component MCM7 (1):
- Medtr7g109480

Cell cycle organisation > DNA replication > preinitiation > MCM replicative DNA helicase complex > associated component ETG1 (1):
Medtr3g094070

Cell cycle organisation > DNA replication > preinitiation > MCM replicative DNA helicase complex > associated component BICE1 (3):
- Medtr0393s0030
- Medtr2g048690
- Medtr3g010310

Identifier: 13.2.1.2
Parent bin: Cell cycle organisation > DNA replication > preinitiation
Child terms with annotated genes: Cell cycle organisation > DNA replication > preinitiation > MCM replicative DNA helicase complex > component MCM2 (1); Cell cycle organisation > DNA replication > preinitiation > MCM replicative DNA helicase complex > component MCM3 (1); Cell cycle organisation > DNA replication > preinitiation > MCM replicative DNA helicase complex > component MCM4 (1); Cell cycle organisation > DNA replication > preinitiation > MCM replicative DNA helicase complex > component MCM5 (1); Cell cycle organisation > DNA replication > preinitiation > MCM replicative DNA helicase complex > component MCM6 (2); Cell cycle organisation > DNA replication > preinitiation > MCM replicative DNA helicase complex > component MCM7 (1); Cell cycle organisation > DNA replication > preinitiation > MCM replicative DNA helicase complex > associated component ETG1 (1); Cell cycle organisation > DNA replication > preinitiation > MCM replicative DNA helicase complex > associated component BICE1 (3)
